# Coenzyme metabolism > NAD/NADP biosynthesis > de-novo pathway > aspartate oxidase

Organism: Cucumis sativus
Source: MapMan bin assignment (MapMan store resource 536)

Genes assigned to this bin (1):
- csav3_5g027390

Identifier: 7.9.1.1
Parent bin: Coenzyme metabolism > NAD/NADP biosynthesis > de-novo pathway
